Lipoprotein biosynthesis (N-acyl transfer) in Treponema bryantii

Class: Protein modification. Proteins placed by automatic annotation (unreviewed entries).

Member: apolipoprotein N-acyltransferase (EC 2.3.1.269). Genes: lnt (SAMN04487977_101336, A0A1H9AGX3), lnt (SAMN04487977_10933, A0A1H9IA29), lnt (SAMN04487977_1103, A0A1H9IK09), lnt (SAMN04487775_10278, A0A1I3IQU1), lnt (SAMN04487775_104152, A0A1I3K9A6)
  N-terminal S-1,2-diacyl-sn-glyceryl-L-cysteinyl-[lipoprotein] + a glycerophospholipid = N-acyl-S-1,2-diacyl-sn-glyceryl-L-cysteinyl-[lipoprotein] + a 2-acyl-sn-glycero-3-phospholipid + H(+) [RHEA:48228]
